Mucin type O-glycan biosynthesis - Strix uralensis (Ural owl)
KEGG pathway sura00512
Organism: Strix uralensis (Ural owl) (Eukaryotes > Animals > Birds > Strigiformes)
Genes are placed on KEGG's reference pathway by orthology. The organism may not use every step.
Only part of this genome's gene assignments is listed here.
Class: Metabolism > Glycan biosynthesis and metabolism

[O-glycan biosynthesis, mucin type core (module M00056, partly present)]
1. [Protein]-L-serine + UDP-N-acetyl-D-galactosamine => Tn antigen. Reaction R05907.
2. Tn antigen => Thomsen-Friedenreich antigen. UDP-D-galactose + Tn antigen <=> UDP + Thomsen-Friedenreich antigen (R05908, EC 2.4.1.122). Catalysed by glycoprotein-N-acetylgalactosamine 3-beta-galactosyltransferase: C1GALT1 (141941331).
3. Thomsen-Friedenreich antigen => (Gal)1 (GalNAc)1 (GlcNAc)1 (Ser/Thr)1. UDP-N-acetyl-D-glucosamine + Thomsen-Friedenreich antigen <=> UDP + G00025 (R05912, EC 2.4.1.102). Catalysed by beta-1,3-galactosyl-O-glycosyl-glycoprotein beta-1,6-N-acetylglucosaminyltransferase: GCNT1 (141938101); N-acetylglucosaminyltransferase 3, mucin type: GCNT3 (141948212); beta-1,6-N-acetylglucosaminyltransferase 4: GCNT4 (141938336).
4. From the product of step 1: Tn antigen => (GalNAc)1 (GlcNAc)1 (Ser/Thr)1. Reaction R05909.
5. (GalNAc)1 (GlcNAc)1 (Ser/Thr)1 => (GalNAc)1 (GlcNAc)2 (Ser/Thr)1. UDP-N-acetyl-D-glucosamine + G00028 <=> UDP + G00029 (R05915, EC 2.4.1.148). Catalysed by N-acetylglucosaminyltransferase 3, mucin type: GCNT3.
6. From the product of step 1: Tn antigen => (GalNAc)1 (GlcNAc)1 (Ser/Thr)1. UDP-N-acetyl-D-glucosamine + Tn antigen <=> UDP + G00031 (R05910, EC 2.4.1.102). Catalysed by beta-1,3-galactosyl-O-glycosyl-glycoprotein beta-1,6-N-acetylglucosaminyltransferase: GCNT1.

[Further reactions]
* Thomsen-Friedenreich antigen => Sialyl T antigen. CMP-N-acetylneuraminate + Thomsen-Friedenreich antigen <=> CMP + Sialyl T antigen (R05913, EC 2.4.3.4). Catalysed by beta-galactoside alpha-2,3-sialyltransferase (sialyltransferase 4A): ST3GAL1 (141951771); beta-galactoside alpha-2,3-sialyltransferase (sialyltransferase 4B): ST3GAL2 (141948778).
* Sialyl T antigen => (Gal)1 (GalNAc)1 (Neu5Ac)2 (Ser/Thr)1. CMP-N-acetylneuraminate + Sialyl T antigen <=> CMP + G00027 (R05914, EC 2.4.3.7). Catalysed by N-acetylgalactosaminide alpha-2,6-sialyltransferase (sialyltransferase 7D): ST6GALNAC4 (141952915).
* (GalNAc)1 (GlcNAc)1 (Ser/Thr)1 => (Gal)1 (GalNAc)1 (GlcNAc)1 (Ser/Thr)1. UDP-D-galactose + G00031 <=> UDP + G00032 (R07628, EC 2.4.1.-). Catalysed by beta-1,4-galactosyltransferase 5: B4GALT5 (141951750).
